Murein Biosynthesis in Rhizobium oryzae CGMCC 1 7048
Subsystem of EMBL GEMs Rhizobium oryzae CGMCC 1 7048, a genome-scale metabolic model of Rhizobium oryzae CGMCC 1 7048. It holds 11 reactions and 9 genes.
The model file names no subsystems; reactions are grouped by the subsystem or pathway that their identifiers have in BiGG, VMH, KEGG or MetaCyc, so a group may be only a fragment of its pathway.

1. Murein D,D-carboxypeptidase (murein5p3p) (periplasm), EC 3.4.16.4
   H2O + Two linked disacharide pentapeptide and tripeptide murein units (uncrosslinked, middle of chain) -> D-Alanine + Two linked disacharide tetrapeptide and tripeptide murein units (uncrosslinked, middle of chain)  (periplasm)
   Genes: WP_075625863.1 or WP_075627170.1 or WP_075627640.1

2. Murein polymerizing transglycosylase
   2 Undecaprenyl-diphospho-N-acetylmuramoyl-(N-acetylglucosamine)-L-ala-D-glu-meso-2,6-diaminopimeloyl-D-ala-D-ala [cytosol] -> 2 H+ [cytosol] + 2 Undecaprenyl diphosphate [cytosol] + Two linked disacharide pentapeptide murein units (uncrosslinked, middle of chain) [periplasm]
   Genes: WP_075626684.1 or WP_075627472.1 or WP_075628384.1 or WP_075628852.1 or (WP_075627472.1 and WP_075628582.1)

3. Murein crosslinking transpeptidase 1A:(A2pm->D-ala) (periplasm)
   Two linked disacharide pentapeptide murein units (uncrosslinked, middle of chain) -> D-Alanine + Two disacharide linked murein units, pentapeptide crosslinked tetrapeptide (A2pm->D-ala) (middle of chain)  (periplasm)

4. Murein D,D-carboxypeptidase (murein5px4p) (periplasm), EC 3.4.16.4
   H2O + Two disacharide linked murein units, pentapeptide crosslinked tetrapeptide (A2pm->D-ala) (middle of chain) -> D-Alanine + Two disacharide linked murein units, tetrapeptide corsslinked tetrapeptide (A2pm->D-ala) (middle of chain)  (periplasm)
   Genes: WP_075625863.1 or WP_075627170.1 or WP_075627640.1

5. Murein crosslinking transpeptidase 1B:(A2pm->A2pm) (periplasm)
   Two linked disacharide pentapeptide murein units (uncrosslinked, middle of chain) -> D-Alanyl-D-alanine + Two disacharide linked murein units, pentapeptide corsslinked tripeptide (A2pm->A2pm) (middle of chain)  (periplasm)

6. Murein L,D-carboxypeptidase (murein5px3p) (periplasm), EC 3.4.17.13
   H2O + Two disacharide linked murein units, pentapeptide corsslinked tripeptide (A2pm->A2pm) (middle of chain) -> D-Alanyl-D-alanine + Two disacharide linked murein units, tripeptide crosslinked tripeptide (A2pm->A2pm) (middle of chain)  (periplasm)

7. Murein D,D-carboxypeptidase (murein5p5p) (periplasm), EC 3.4.16.4
   H2O + Two linked disacharide pentapeptide murein units (uncrosslinked, middle of chain) -> D-Alanine + Two linked disacharide pentapeptide and tetrapeptide murein units (uncrosslinked, middle of chain)  (periplasm)
   Genes: WP_075625863.1 or WP_075627170.1 or WP_075627640.1

8. Murein D,D-carboxypeptidase (murein5p4p) (periplasm), EC 3.4.16.4
   H2O + Two linked disacharide pentapeptide and tetrapeptide murein units (uncrosslinked, middle of chain) -> D-Alanine + Two linked disacharide tetrapeptide murein units (uncrosslinked, middle of chain)  (periplasm)
   Genes: WP_075625863.1 or WP_075627170.1 or WP_075627640.1

9. Murein polymerizing transglycosylase 2 (three linked units)
   Undecaprenyl-diphospho-N-acetylmuramoyl-(N-acetylglucosamine)-L-ala-D-glu-meso-2,6-diaminopimeloyl-D-ala-D-ala [cytosol] + Two linked disacharide pentapeptide murein units (uncrosslinked, middle of chain) [periplasm] -> H+ [cytosol] + Undecaprenyl diphosphate [cytosol] + Three linked disacharide pentapeptide murein units (uncrosslinked, middle of chain) [periplasm]
   Genes: WP_075627472.1 or WP_092742218.1 or (WP_075627472.1 and WP_075628582.1)

10. Murein crosslinking transpeptidase 1A:(A2pm->D-ala) (periplasm)
   Three linked disacharide pentapeptide murein units (uncrosslinked, middle of chain) -> 2 D-Alanine + Three disacharide linked murein units (pentapeptide crosslinked tetrapeptide (A2pm->D-ala) tetrapeptide corsslinked tetrapeptide (A2pm->D-ala)) (middle of chain)  (periplasm)

11. Murein D,D-carboxypeptidase (murein5px4px4p) (periplasm), EC 3.4.16.4
   H2O + Three disacharide linked murein units (pentapeptide crosslinked tetrapeptide (A2pm->D-ala) tetrapeptide corsslinked tetrapeptide (A2pm->D-ala)) (middle of chain) -> D-Alanine + Three disacharide linked murein units (tetrapeptide crosslinked tetrapeptide (A2pm->D-ala) & tetrapeptide corsslinked tetrapeptide (A2pm->D-ala)) (middle of chain)  (periplasm)
   Genes: WP_075625863.1 or WP_075627170.1 or WP_075627640.1

Genes: WP_075625863.1, WP_075627170.1, WP_075627640.1, WP_075626684.1, WP_075627472.1, WP_075628384.1, WP_075628852.1, WP_075628582.1, WP_092742218.1